A KEGG organism pathway
Organism: Paracoccus tegillarcae (Prokaryotes > Bacteria > Alphaproteobacteria > Paracoccus)
Genes are placed on KEGG's reference pathway by orthology. The organism may not use every step.

[Reactions]
- D-Glucose 1-phosphate => dTDP-glucose. dTTP + D-Glucose 1-phosphate <=> Diphosphate + dTDP-glucose (R02328, EC 2.7.7.24). Catalysed by glucose-1-phosphate thymidylyltransferase: rfbA (CUV01_09610).
- dTDP-glucose => dTDP-4-oxo-6-deoxy-D-glucose. dTDP-glucose <=> dTDP-4-oxo-6-deoxy-D-glucose + H2O (R06513, EC 4.2.1.46). Catalysed by dTDP-glucose 4,6-dehydratase: rfbB (CUV01_09600).

[Compounds on the reference map, across all species]
D-Glucose 1-phosphate; dTDP-glucose; dTDP-4-amino-4,6-dideoxy-D-glucose; Acarbose; dTDP-4-oxo-6-deoxy-D-glucose; Validamycin A; 2-epi-5-epi-Valiolone; 2-epi-5-epi-Valiolone 7-phosphate; 5-epi-Valiolone 7-phosphate; 5-epi-Valiolone; 2-Keto-5-epi-valiolone; Valienone; Valienone 7-phosphate; Salbostatin; Cetoniacytone A; Validoxylamine A; alpha-D-Sedoheptulopyranose 7-phosphate; Acarbose 7IV-phosphate; 5-epi-Valiolol 7-phosphate; 1-epi-Valienol 7-phosphate; 1,7-Diphospho-1-epi-valienol; NDP-1-epi-valienol 7-phosphate; dTDP-acarviose-7-phosphate; 1-epi-Valienol 1-phosphate; NDP-1-epi-valienol; Salbostatin 6'-phosphate; Validamine 7-phosphate; Validone 7-phosphate; Validoxylamine A 7'-phosphate; 2-Amino-5-epi-valiolone; 2-Aminovalienone; Cetoniacytone B; Validamycin B; Valienol 1-phosphate; GDP-valienol; Valienol 7-phosphate

The pathway described above: Acarbose and validamycin biosynthesis - Paracoccus tegillarcae
KEGG pathway paro00525
Class: Metabolism > Biosynthesis of other secondary metabolites

[Related pathways]
- Pentose phosphate pathway; Amino sugar and nucleotide sugar metabolism
